A KEGG organism pathway
Organism: Anolis carolinensis (green anole) (Eukaryotes > Animals > Reptiles > Squamata)
Derived from the reference map by orthology, which does not show that the pathway is active here.

Reaction sequence 1:
1) L-Ornithine <=> L-Glutamate 5-semialdehyde. L-Ornithine + 2-Oxoglutarate <=> L-Glutamate 5-semialdehyde + L-Glutamate (R00667, EC 2.6.1.13). Catalysed by ornithine--oxo-acid transaminase: oat (100557745).
2) L-Glutamate 5-semialdehyde <=> (S)-1-Pyrroline-5-carboxylate. L-Glutamate 5-semialdehyde <=> (S)-1-Pyrroline-5-carboxylate + H2O (R03314). Non-enzymatic.
3) (S)-1-Pyrroline-5-carboxylate <=> L-Proline. L-Proline + NAD+ <=> (S)-1-Pyrroline-5-carboxylate + NADH + H+ (R01248, EC 1.5.1.2). Catalysed by pyrroline-5-carboxylate reductase: pycr1 (100552116), pycr3 (100567221). Alternatively: L-Proline + NADP+ <=> (S)-1-Pyrroline-5-carboxylate + NADPH + H+ (R01251, EC 1.5.1.2). Catalysed by pyrroline-5-carboxylate reductase: pycr1, pycr3.
4) L-Proline => (S)-1-Pyrroline-5-carboxylate. L-Proline + Quinone <=> (S)-1-Pyrroline-5-carboxylate + Hydroquinone (R01253, EC 1.5.5.2). Catalysed by proline dehydrogenase: prodh (100554382).

Reaction sequence 2:
1) L-Arginine <=> Guanidinoacetate. L-Arginine + Glycine <=> L-Ornithine + Guanidinoacetate (R00565, EC 2.1.4.1). Catalysed by glycine amidinotransferase: gatm (100560810).
2) Guanidinoacetate => Creatine. S-Adenosyl-L-methionine + Guanidinoacetate <=> S-Adenosyl-L-homocysteine + Creatine (R01883, EC 2.1.1.2). Catalysed by guanidinoacetate N-methyltransferase: gamt (100566527).
3) Creatine => Phosphocreatine. ATP + Creatine <=> ADP + Phosphocreatine (R01881, EC 2.7.3.2). Catalysed by creatine kinase: ckmt1a (100552295), ckb (100554759), ckmt2 (100559238); creatine kinase M-type: ckm (100562721).
4) Phosphocreatine => Creatinine. Phosphocreatine <=> Creatinine + Orthophosphate (R07420). Non-enzymatic.

Reaction sequence 3:
1) L-Glutamate => L-Glutamyl 5-phosphate. ATP + L-Glutamate <=> ADP + L-Glutamyl 5-phosphate (R00239, EC 2.7.2.11). Catalysed by delta-1-pyrroline-5-carboxylate synthetase: aldh18a1 (100563206).
2) L-Glutamyl 5-phosphate => L-Glutamate 5-semialdehyde. L-Glutamate 5-semialdehyde + Orthophosphate + NADP+ <=> L-Glutamyl 5-phosphate + NADPH + H+ (R03313, EC 1.2.1.41). Catalysed by delta-1-pyrroline-5-carboxylate synthetase: aldh18a1.
3) L-Glutamate 5-semialdehyde <=> (S)-1-Pyrroline-5-carboxylate. L-Glutamate 5-semialdehyde <=> (S)-1-Pyrroline-5-carboxylate + H2O (R03314). Non-enzymatic.
4) (S)-1-Pyrroline-5-carboxylate <=> L-Proline. Reaction R01251 (pycr1, pycr3), as in step 3 of reaction sequence 1.

Reaction sequence 4:
1) L-Arginine => L-Ornithine. L-Arginine + H2O <=> L-Ornithine + Urea (R00551, EC 3.5.3.1). Catalysed by arginase: arg2 (100553790).
2) L-Ornithine => Putrescine. L-Ornithine <=> Putrescine + CO2 (R00670, EC 4.1.1.17). Catalysed by ornithine decarboxylase: odc1 (100567639).

Reaction sequence 5 (genes listed for only part of it):
1) Putrescine => N-Acetylputrescine. Reaction R01156. No gene is listed for this step.
2) N-Acetylputrescine => N4-Acetylaminobutanal. N-Acetylputrescine + H2O + Oxygen <=> N4-Acetylaminobutanal + Ammonia + Hydrogen peroxide (R04025, EC 1.4.3.4). Catalysed by monoamine oxidase: maoa (100564182), 100564380.
3) N4-Acetylaminobutanal => 4-Acetamidobutanoate. N4-Acetylaminobutanal + NAD+ + H2O <=> 4-Acetamidobutanoate + NADH + H+ (R05050, EC 1.2.1.3). Catalysed by aldehyde dehydrogenase (NAD+): aldh2 (100558165), aldh16a1 (100562701), 100562914; aldehyde dehydrogenase family 9 member A1: aldh9a1 (100555336); aldehyde dehydrogenase family 7 member A1: aldh7a1 (100560663).
4) 4-Acetamidobutanoate => 4-Aminobutanoate. Reaction R01987. No gene is listed for this step.

Reaction sequence 6 (genes listed for only part of it):
1) L-Arginine => Agmatine. L-Arginine <=> Agmatine + CO2 (R00566, EC 4.1.1.19). Catalysed by arginine decarboxylase: azin2 (100557124).
2) Agmatine => Putrescine. Reaction R01157. No gene is listed for this step.
3) New starting compound: S-Adenosyl-L-methionine => S-Adenosylmethioninamine. S-Adenosyl-L-methionine + H+ <=> S-Adenosylmethioninamine + CO2 (R00178, EC 4.1.1.50). Catalysed by S-adenosylmethionine decarboxylase: amd1 (100564500).
4) S-Adenosylmethioninamine + Putrescine => Spermidine. S-Adenosylmethioninamine + Putrescine <=> 5'-Methylthioadenosine + Spermidine (R01920, EC 2.5.1.16). Catalysed by spermidine synthase: srm (100565663).

Further reactions:
L-Arginine => N(omega)-Hydroxyarginine. L-Arginine + Oxygen + NADPH + H+ <=> N(omega)-Hydroxyarginine + NADP+ + H2O (R00558, EC 1.14.13.39). Catalysed by nitric-oxide synthase, brain: nos1 (100562233); nitric-oxide synthase, inducible: nos2 (100561200); nitric-oxide synthase, endothelial: nos3 (100557597).
N(omega)-Hydroxyarginine => Nitric oxide. NADPH + 2 N(omega)-Hydroxyarginine + 2 Oxygen + H+ <=> NADP+ + 2 Nitric oxide + 2 L-Citrulline + 2 H2O (R00111, EC 1.14.13.39). Catalysed by nitric-oxide synthase, brain: nos1; nitric-oxide synthase, inducible: nos2; nitric-oxide synthase, endothelial: nos3.
4-Aminobutanoate => 4-Guanidinobutanoate. L-Arginine + 4-Aminobutanoate <=> L-Ornithine + 4-Guanidinobutanoate (R01989, EC 2.1.4.1). Catalysed by glycine amidinotransferase: gatm.
4-Aminobutanoate <=> Homocarnosine. ATP + L-Histidine + 4-Aminobutanoate <=> ADP + Orthophosphate + Homocarnosine (R01991, EC 6.3.2.11). Catalysed by carnosine synthase: carns1 (100557340).
4-Aminobutanoate => Homocarnosine. Homocarnosine + H2O <=> 4-Aminobutanoate + L-Histidine (R01992, EC 3.4.13.18, 3.4.13.20). Catalysed by beta-Ala-His dipeptidase: cndp1 (100554161); cytosolic nonspecific dipeptidase: cndp2 (100553967), 100556028.
Putrescine => 4-Aminobutyraldehyde. Putrescine + Oxygen + H2O <=> 4-Aminobutyraldehyde + Ammonia + Hydrogen peroxide (R01151, EC 1.4.3.22). Catalysed by diamine oxidase: aoc1 (100557987).
4-Aminobutyraldehyde => 4-Aminobutanoate. 4-Aminobutyraldehyde + NADP+ + H2O <=> 4-Aminobutanoate + NADPH + H+ (R01986, EC 1.2.1.3). Catalysed by aldehyde dehydrogenase (NAD+): aldh2, aldh16a1, 100562914; aldehyde dehydrogenase family 9 member A1: aldh9a1; aldehyde dehydrogenase family 7 member A1: aldh7a1.
4-Aminobutyraldehyde => 4-Aminobutanoate. 4-Aminobutyraldehyde + NAD+ + H2O <=> 4-Aminobutanoate + NADH + H+ (R02549, EC 1.2.1.3). Catalysed by aldehyde dehydrogenase (NAD+): aldh2, aldh16a1, 100562914; aldehyde dehydrogenase family 9 member A1: aldh9a1; aldehyde dehydrogenase family 7 member A1: aldh7a1.
Putrescine => N-Acetylputrescine. Acetyl-CoA + Putrescine <=> CoA + N-Acetylputrescine (R01154, EC 2.3.1.57). Catalysed by diamine N-acetyltransferase: sat1 (100561557), sat2 (100561670), satl1 (100566692), 103282676, 103283002.
S-Adenosylmethioninamine + Spermidine => Spermine. S-Adenosylmethioninamine + Spermidine <=> 5'-Methylthioadenosine + Spermine (R02869, EC 2.5.1.22). Catalysed by spermine synthase: sms (100552713), 100561005.
Spermine => Spermidine. Spermine + Oxygen + H2O <=> Spermidine + 3-Aminopropanal + Hydrogen peroxide (R09076, EC 1.5.3.16). Catalysed by spermine oxidase: smox (100556339).
L-Proline => Hydroxyproline. L-Proline + 2-Oxoglutarate + Oxygen <=> Hydroxyproline + Succinate + CO2 (R01252, EC 1.14.11.2). Catalysed by prolyl 4-hydroxylase: p4ha3 (100557390), p4ha1 (100565232), p4ha2 (100567447).
Hydroxyproline => L-1-Pyrroline-3-hydroxy-5-carboxylate. Hydroxyproline + Quinone <=> L-1-Pyrroline-3-hydroxy-5-carboxylate + Hydroquinone (R03295, EC 1.5.5.3). Catalysed by hydroxyproline dehydrogenase: prodh2 (100555092).
L-1-Pyrroline-3-hydroxy-5-carboxylate => Hydroxyproline. Hydroxyproline + NAD+ <=> L-1-Pyrroline-3-hydroxy-5-carboxylate + NADH + H+ (R03291, EC 1.5.1.2). Catalysed by pyrroline-5-carboxylate reductase: pycr1, pycr3.
L-1-Pyrroline-3-hydroxy-5-carboxylate => Hydroxyproline. Hydroxyproline + NADP+ <=> L-1-Pyrroline-3-hydroxy-5-carboxylate + NADPH + H+ (R03293, EC 1.5.1.2). Catalysed by pyrroline-5-carboxylate reductase: pycr1, pycr3.
L-erythro-4-Hydroxyglutamate => (4R)-4-Hydroxy-2-oxoglutarate. L-erythro-4-Hydroxyglutamate + 2-Oxoglutarate <=> (4R)-4-Hydroxy-2-oxoglutarate + L-Glutamate (R05052, EC 2.6.1.1). Catalysed by aspartate aminotransferase, cytoplasmic: got1 (100554156), got1l1 (100556143); aspartate aminotransferase, mitochondrial: got2 (100559689).
(4R)-4-Hydroxy-2-oxoglutarate => Glyoxylate + Pyruvate. (4R)-4-Hydroxy-2-oxoglutarate <=> Pyruvate + Glyoxylate (R00471, EC 4.1.3.16). Catalysed by 4-hydroxy-2-oxoglutarate aldolase: hoga1 (100566929).
D-Proline => 1-Pyrroline-2-carboxylate. D-Proline + Oxygen <=> 1-Pyrroline-2-carboxylate + Hydrogen peroxide (R02894, EC 1.4.3.3). Catalysed by D-amino-acid oxidase: dao (100557335).
Peptide => L-Proline. Peptide + H2O <=> L-Proline + Peptide (R00135, EC 3.4.11.5). Catalysed by cytosol aminopeptidase: lap3 (100558084).
trans-3-Hydroxy-L-proline => 1-Pyrroline-2-carboxylate. trans-3-Hydroxy-L-proline <=> 1-Pyrroline-2-carboxylate + H2O (R04374, EC 4.2.1.77). Catalysed by trans-L-3-hydroxyproline dehydratase: l3hypdh (100559609).

Compounds on the reference map, across all species:
Peptide; S-Adenosyl-L-methionine; Pyruvate; L-Glutamate; Glyoxylate; L-Arginine; L-Ornithine; Urea; Putrescine; L-Proline; Agmatine; Sarcosine; p-Coumaroyl-CoA; Creatine; Spermidine; 4-Aminobutanoate; Feruloyl-CoA; 5-Aminopentanoate; N-Carbamoylputrescine; L-Aspartate 4-semialdehyde; Nitric oxide; 4-Aminobutyraldehyde; Guanidinoacetate; Spermine; D-Proline; Creatinine; Homocarnosine; 1,3-Diaminopropane; 4-Guanidinobutanoate; N-Carbamoylsarcosine; 5-Amino-2-oxopentanoic acid; S-Adenosylmethioninamine; Hydroxyproline; L-Glutamate 5-semialdehyde; N-Acetyl-L-glutamate 5-semialdehyde; Nopaline; Phosphocreatine; N-Methylhydantoin; 4-Guanidinobutanal; N-Acetylputrescine; 4-Acetamidobutanoate; 4-Guanidinobutanamide; Phosphoguanidinoacetate; L-Glutamyl 5-phosphate; N2-Succinyl-L-arginine; Norspermidine; N2-Succinyl-L-ornithine; 1-Pyrroline-2-carboxylate; 5-Guanidino-2-oxopentanoate; (S)-1-Pyrroline-5-carboxylate; Octopine; L-1-Pyrroline-3-hydroxy-5-carboxylate; trans-3-Hydroxy-L-proline; N-Succinyl-L-glutamate; N-Succinyl-L-glutamate 5-semialdehyde; N(omega)-Hydroxyarginine; N4-Acetylaminobutanal; L-4-Hydroxyglutamate semialdehyde; L-Arginine phosphate; (4R)-4-Hydroxy-2-oxoglutarate; L-erythro-4-Hydroxyglutamate; Feruloylputrescine; gamma-L-Glutamylputrescine; gamma-Glutamyl-gamma-aminobutyraldehyde; 4-(L-gamma-Glutamylamino)butanoate; Carboxyspermidine; Carboxynorspermidine; p-Coumaroylputrescine; cis-3-Hydroxy-L-proline; N1-(3-Aminopropyl)agmatine; N1-[(S)-3-amino-3-carboxypropyl]agmatine

This pathway is Arginine and proline metabolism - Anolis carolinensis (green anole).
KEGG pathway acs00330
Class: Metabolism > Amino acid metabolism

Modules complete in this genome:
Polyamine biosynthesis, arginine => ornithine => putrescine (M00134)
GABA biosynthesis, eukaryotes, putrescine => GABA (M00135)
Creatine pathway (M00047)
Proline biosynthesis, glutamate => proline (M00015)
Proline metabolism (M00972)

Related pathways:
Citrate cycle (TCA cycle); Arginine biosynthesis; Alanine, aspartate and glutamate metabolism; Glycine, serine and threonine metabolism; Cysteine and methionine metabolism; Lysine degradation; beta-Alanine metabolism; D-Amino acid metabolism; Glutathione metabolism; Glyoxylate and dicarboxylate metabolism; Butanoate metabolism; Pantothenate and CoA biosynthesis
